One subsystem of AGORA2 Proteus vulgaris NCTC401, a genome-scale metabolic model of Proteus vulgaris NCTC401, version 2.01: 20 reactions and 23 genes.
Reactions are grouped by the subsystem they have in other AGORA2 strains.

1. ATP synthase (four protons for one ATP), periplasmatic
   ADP [cytoplasm] + 4 H+ [periplasm] + phosphate [cytoplasm] -> ATP [cytoplasm] + H2O [cytoplasm] + 3 H+ [cytoplasm]

2. cytochrome oxidase bd (ubiquinol-8: 2 protons), periplasmatic
   2 H+ [cytoplasm] + 0.5 O2 [cytoplasm] + Ubiquinol-8 [cytoplasm] -> H2O [cytoplasm] + 2 H+ [periplasm] + Ubiquinone-8 [cytoplasm]

3. formate dehydrogenase (quinone-8: 2 protons), periplasmatic
   Formate [cytoplasm] + 3 H+ [cytoplasm] + Ubiquinone-8 [cytoplasm] -> CO2 [cytoplasm] + 2 H+ [periplasm] + Ubiquinol-8 [cytoplasm]

4. ferredoxin oxidoreductase, EC 1.18.1.2
   Reduced ferredoxin + NADP+ <-> Oxidized ferredoxin + H+ + NADPH  (cytoplasm)
   Genes: Proteus_vulgaris_NCTC401__.RAST.CDS.108

5. hydrogenase (ubiquinone-8: 2 protons), periplasmatic
   Hydrogen [cytoplasm] + 2 H+ [cytoplasm] + Ubiquinone-8 [cytoplasm] -> 2 H+ [periplasm] + Ubiquinol-8 [cytoplasm]

6. NADH dehydrogenase (ubiquinone-8 ), EC 1.6.5.3
   H+ + NADH + Ubiquinone-8 -> NAD+ + Ubiquinol-8  (cytoplasm)
   Genes: Proteus_vulgaris_NCTC401__.RAST.CDS.2556

7. NADH dehydrogenase (ubiquinone-8 & 3.5 protons), periplasmatic
   4.5 H+ [cytoplasm] + NADH [cytoplasm] + Ubiquinone-8 [cytoplasm] -> 3.5 H+ [periplasm] + NAD+ [cytoplasm] + Ubiquinol-8 [cytoplasm]

8. Nitrate reductase (Ubiquinol-8), periplasmatic
   2 H+ [cytoplasm] + Nitrate [cytoplasm] + Ubiquinol-8 [cytoplasm] -> H2O [cytoplasm] + 2 H+ [periplasm] + Nitrite [cytoplasm] + Ubiquinone-8 [cytoplasm]

9. nitrite Reductase (NADH), EC 1.7.1.15
   5 H+ + 3 NADH + Nitrite -> 2 H2O + 3 NAD+ + Ammonium  (cytoplasm)
   Genes: Proteus_vulgaris_NCTC401__.RAST.CDS.3238 and unknown gene and Proteus_vulgaris_NCTC401__.RAST.CDS.3239

10. Nitrite reductase (NADP), EC 1.7.1.4
   5 H+ + 3 NADPH + Nitrite -> 2 H2O + 3 NADP+ + Ammonium  (cytoplasm)
   Genes: Proteus_vulgaris_NCTC401__.RAST.CDS.3239 or Proteus_vulgaris_NCTC401__.RAST.CDS.3238

11. cytochrome oxidase bd (menaquinol-8: 2 protons), periplasmatic
   2 H+ [cytoplasm] + Menaquinol 8 [cytoplasm] + 0.5 O2 [cytoplasm] -> H2O [cytoplasm] + 2 H+ [periplasm] + Menaquinone 8 [cytoplasm]

12. Hydrogenase (menaquinone8: 2 protons), periplasmatic
   Hydrogen [cytoplasm] + 2 H+ [cytoplasm] + Menaquinone 8 [cytoplasm] -> 2 H+ [periplasm] + Menaquinol 8 [cytoplasm]

13. Dimethyl sulfoxide reductase (Menaquinol 8), EC 1.8.5.3
   Dimethyl sulfoxide + Menaquinol 8 -> Dimethyl sulfide + H2O + Menaquinone 8  (cytoplasm)
   Genes: (Proteus_vulgaris_NCTC401__.RAST.CDS.546 or Proteus_vulgaris_NCTC401__.RAST.CDS.3085 or Proteus_vulgaris_NCTC401__.RAST.CDS.2178 or Proteus_vulgaris_NCTC401__.RAST.CDS.3044 or Proteus_vulgaris_NCTC401__.RAST.CDS.3548) and (Proteus_vulgaris_NCTC401__.RAST.CDS.3087 or Proteus_vulgaris_NCTC401__.RAST.CDS.3043 or Proteus_vulgaris_NCTC401__.RAST.CDS.3546 or Proteus_vulgaris_NCTC401__.RAST.CDS.2177 or Proteus_vulgaris_NCTC401__.RAST.CDS.547 or Proteus_vulgaris_NCTC401__.RAST.CDS.3547 or Proteus_vulgaris_NCTC401__.RAST.CDS.3086) and (Proteus_vulgaris_NCTC401__.RAST.CDS.3084 or Proteus_vulgaris_NCTC401__.RAST.CDS.2179 or Proteus_vulgaris_NCTC401__.RAST.CDS.3045 or Proteus_vulgaris_NCTC401__.RAST.CDS.545 or Proteus_vulgaris_NCTC401__.RAST.CDS.3549)

14. NADH dehydrogenase (menaquinone-8 & 0 protons), EC 1.6.5.3
   H+ + Menaquinone 8 + NADH -> Menaquinol 8 + NAD+  (cytoplasm)
   Genes: Proteus_vulgaris_NCTC401__.RAST.CDS.2556

15. Nitrate reductase (Menaquinol-8), periplasmatic
   2 H+ [cytoplasm] + Menaquinol 8 [cytoplasm] + Nitrate [cytoplasm] -> H2O [cytoplasm] + 2 H+ [periplasm] + Menaquinone 8 [cytoplasm] + Nitrite [cytoplasm]

16. Trimethylamine N-oxide reductase (menaquinol 8), EC 1.6.6.9
   H+ + Menaquinol 8 + Trimethylamine N-oxide -> H2O + Menaquinone 8 + trimethylamine  (cytoplasm)
   Genes: (Proteus_vulgaris_NCTC401__.RAST.CDS.3043 or Proteus_vulgaris_NCTC401__.RAST.CDS.3087 or Proteus_vulgaris_NCTC401__.RAST.CDS.3547 or Proteus_vulgaris_NCTC401__.RAST.CDS.547 or Proteus_vulgaris_NCTC401__.RAST.CDS.3086 or Proteus_vulgaris_NCTC401__.RAST.CDS.3546 or Proteus_vulgaris_NCTC401__.RAST.CDS.2177) and (Proteus_vulgaris_NCTC401__.RAST.CDS.3084 or Proteus_vulgaris_NCTC401__.RAST.CDS.2179 or Proteus_vulgaris_NCTC401__.RAST.CDS.3045 or Proteus_vulgaris_NCTC401__.RAST.CDS.545 or Proteus_vulgaris_NCTC401__.RAST.CDS.3549) and (Proteus_vulgaris_NCTC401__.RAST.CDS.546 or Proteus_vulgaris_NCTC401__.RAST.CDS.3085 or Proteus_vulgaris_NCTC401__.RAST.CDS.2178 or Proteus_vulgaris_NCTC401__.RAST.CDS.3044 or Proteus_vulgaris_NCTC401__.RAST.CDS.3548)

17. Dimethyl sulfoxide reductase (Demethylmenaquinol 8), EC 1.8.5.3
   2-Demethylmenaquinol 8 + Dimethyl sulfoxide -> 2-Demethylmenaquinone 8 + Dimethyl sulfide + H2O  (cytoplasm)
   Genes: (Proteus_vulgaris_NCTC401__.RAST.CDS.3546 or Proteus_vulgaris_NCTC401__.RAST.CDS.2177 or Proteus_vulgaris_NCTC401__.RAST.CDS.547 or Proteus_vulgaris_NCTC401__.RAST.CDS.3547 or Proteus_vulgaris_NCTC401__.RAST.CDS.3086 or Proteus_vulgaris_NCTC401__.RAST.CDS.3087 or Proteus_vulgaris_NCTC401__.RAST.CDS.3043) and (Proteus_vulgaris_NCTC401__.RAST.CDS.3084 or Proteus_vulgaris_NCTC401__.RAST.CDS.2179 or Proteus_vulgaris_NCTC401__.RAST.CDS.545 or Proteus_vulgaris_NCTC401__.RAST.CDS.3549 or Proteus_vulgaris_NCTC401__.RAST.CDS.3045) and (Proteus_vulgaris_NCTC401__.RAST.CDS.3085 or Proteus_vulgaris_NCTC401__.RAST.CDS.546 or Proteus_vulgaris_NCTC401__.RAST.CDS.3044 or Proteus_vulgaris_NCTC401__.RAST.CDS.3548 or Proteus_vulgaris_NCTC401__.RAST.CDS.2178)

18. Hydrogenase (Demethylmenaquinone-8: 2 protons), EC 1.12.99.6
   2-Demethylmenaquinone 8 + Hydrogen -> 2-Demethylmenaquinol 8  (cytoplasm)
   Genes: Proteus_vulgaris_NCTC401__.RAST.CDS.2315 and Proteus_vulgaris_NCTC401__.RAST.CDS.2312

19. Trimethylamine N-oxide reductase (demethylmenaquinol 8), EC 1.6.6.9
   2-Demethylmenaquinol 8 + H+ + Trimethylamine N-oxide -> 2-Demethylmenaquinone 8 + H2O + trimethylamine  (cytoplasm)
   Genes: (Proteus_vulgaris_NCTC401__.RAST.CDS.2178 or Proteus_vulgaris_NCTC401__.RAST.CDS.3044 or Proteus_vulgaris_NCTC401__.RAST.CDS.3548 or Proteus_vulgaris_NCTC401__.RAST.CDS.546 or Proteus_vulgaris_NCTC401__.RAST.CDS.3085) and (Proteus_vulgaris_NCTC401__.RAST.CDS.3045 or Proteus_vulgaris_NCTC401__.RAST.CDS.3549 or Proteus_vulgaris_NCTC401__.RAST.CDS.545 or Proteus_vulgaris_NCTC401__.RAST.CDS.2179 or Proteus_vulgaris_NCTC401__.RAST.CDS.3084) and (Proteus_vulgaris_NCTC401__.RAST.CDS.3087 or Proteus_vulgaris_NCTC401__.RAST.CDS.3043 or Proteus_vulgaris_NCTC401__.RAST.CDS.3546 or Proteus_vulgaris_NCTC401__.RAST.CDS.2177 or Proteus_vulgaris_NCTC401__.RAST.CDS.547 or Proteus_vulgaris_NCTC401__.RAST.CDS.3547 or Proteus_vulgaris_NCTC401__.RAST.CDS.3086)

20. NADH dehydrogenase (demethylmenaquinone-8 & 0 protons), EC 1.6.5.3
   2-Demethylmenaquinone 8 + H+ + NADH -> 2-Demethylmenaquinol 8 + NAD+  (cytoplasm)
   Genes: Proteus_vulgaris_NCTC401__.RAST.CDS.2556

Subsystem: Respiration